Organism: Planoprotostelium fungivorum. Proteins placed by automatic annotation (unreviewed entries).

Sub-pathway: L-histidine from 5-phospho-alpha-D-ribose 1-diphosphate
Step 1 of 9: ATP phosphoribosyltransferase (EC 2.4.2.17). Genes: PROFUN_04550 (A0A2P6NBJ0)
  1-(5-phospho-beta-D-ribosyl)-ATP + diphosphate = 5-phospho-alpha-D-ribose 1-diphosphate + ATP [RHEA:18473]
Step 3 of 9: phosphoribosyl-AMP cyclohydrolase (EC 3.5.4.19); phosphoribosyl-ATP diphosphatase (EC 3.6.1.31). Genes: PROFUN_00503 (A0A2P6N106)
  1-(5-phospho-beta-D-ribosyl)-5'-AMP + H2O = 1-(5-phospho-beta-D-ribosyl)-5-[(5-phospho-beta-D-ribosylamino)methylideneamino]imidazole-4-carboxamide [RHEA:20049]
  1-(5-phospho-beta-D-ribosyl)-ATP + H2O = 1-(5-phospho-beta-D-ribosyl)-5'-AMP + diphosphate + H(+) [RHEA:22828]
Step 5 of 9: imidazole glycerol-phosphate synthase (EC 4.3.2.10); glutaminase (EC 3.5.1.2). Genes: PROFUN_07075 (A0A2P6NN30)
  5-[(5-phospho-1-deoxy-D-ribulos-1-ylimino)methylamino]-1-(5-phospho-beta-D-ribosyl)imidazole-4-carboxamide + L-glutamine = D-erythro-1-(imidazol-4-yl)glycerol 3-phosphate + 5-amino-1-(5-phospho-beta-D-ribosyl)imidazole-4-carboxamide + L-glutamate + H(+) [RHEA:24793]
  L-glutamine + H2O = L-glutamate + NH4(+) [RHEA:15889]
Step 6 of 9: imidazoleglycerol-phosphate dehydratase (EC 4.2.1.19). Genes: PROFUN_05205 (A0A2P6NRJ3)
  D-erythro-1-(imidazol-4-yl)glycerol 3-phosphate = 3-(imidazol-4-yl)-2-oxopropyl phosphate + H2O [RHEA:11040]

Pathway: L-histidine biosynthesis (amino-acid biosynthesis) in Planoprotostelium fungivorum.
